Organism: Secale cereale
Source: MapMan bin assignment (PLAZA 5.0)

Genes assigned to this bin (2):
- GWHGASIY016678
- GWHGASIY016679

MapMan bin: Carbohydrate metabolism > starch metabolism > degradation > maltose metabolism > cytosolic alpha-glucan phosphorylase
Identifier: 3.2.3.5.2
Parent bin: Carbohydrate metabolism > starch metabolism > degradation > maltose metabolism
